PI3K-Akt signaling pathway - Tupaia chinensis (Chinese tree shrew)
KEGG pathway tup04151
Organism: Tupaia chinensis (Chinese tree shrew) (Eukaryotes > Animals > Mammals > Scandentia)
Derived from the reference map by orthology, which does not show that the pathway is active here.
Class: Environmental Information Processing > Signal transduction

The phosphatidylinositol 3' -kinase(PI3K)-Akt signaling pathway is activated by many types of cellular stimuli or toxic insults and regulates fundamental cellular functions such as transcription, translation, proliferation, growth, and survival. The binding of growth factors to their receptor tyrosine kinase (RTK) or G protein-coupled receptors (GPCR) stimulates class Ia and Ib PI3K isoforms, respectively. PI3K catalyzes the production of phosphatidylinositol-3,4,5-triphosphate (PIP3) at the cell membrane. PIP3 in turn serves as a second messenger that helps to activate Akt. Once active, Akt can control key cellular processes by phosphorylating substrates involved in apoptosis, protein synthesis, metabolism, and cell cycle.

Interactions and regulation (reference wiring, genes placed by orthology):
  Key: -> activation, -| inhibition, => induced expression, =| repressed expression, --- binding, -+- dissociation, ..> indirect effect, -/- lost interaction, ... state change.
  STK11 -> PRKAA2/PRKAA1
  PRKAA2/PRKAA1 -> the complex of TSC2 + TSC1
  the complex of TSC2 + TSC1 -| RHEB
  RHEB -> the complex of RPTOR + MTOR + MLST8
  the complex of RPTOR + MTOR + MLST8 -| EIF4EBP1 (phosphorylation)
  EIF4EBP1 -| EIF4E1B/EIF4E2/EIF4E
  AMP -> PRKAA2/PRKAA1
  DDIT4 -> the complex of TSC2 + TSC1 (indirect effect)
  MTOR -> RPS6KB2/RPS6KB1 (phosphorylation)
  RPS6KB2/RPS6KB1 -> EIF4B; RPS6 group (RPS6, 102471395 [RP-S6e], 106735195 [RP-S6e], 106735751 [RP-S6e]) (phosphorylation)
  EGF group (EGF, TGFA, EREG, AREG, FGF1, FGF2, FGF3, FGF4, FGF20, FGF7, FGF17, FGF6, FGF9, FGF5, FGF22, FGF8, FGF18, FGF10, FGF16, FGF19, FGF21, FGF23, NGF, BDNF, NTF3, NTF4, INS, IGF1, IGF2, PDGFA, PDGFB, PDGFD, PDGFC, CSF1, KITLG, FLT3LG, VEGFA, VEGFB, PGF, VEGFD, VEGFC, HGF, ANGPT1, ANGPT2, ANGPT4, EFNA2, EFNA1, EFNA4, EFNA5, GDNF, NRTN, ARTN, PSPN, 102480823 [FGF19], 102472273 [ANGPT2]) -> EGFR group (EGFR, ERBB2, ERBB3, ERBB4, FGFR1, FGFR2, FGFR3, FGFR4, NGFR, NTRK1, NTRK2, INSR, IGF1R, PDGFRA, PDGFRB, CSF1R, KIT, FLT3, FLT1, FLT4, KDR, MET, TEK, EPHA2, RET)
  EGFR group -> GRB2; IRS1
  GRB2 -> SOS2/SOS1
  SOS2/SOS1 -> HRAS/KRAS/NRAS
  HRAS/KRAS/NRAS -> RAF1; PIK3CA group (PIK3CA, PIK3CD, PIK3CB, PIK3R2, PIK3R3, PIK3R1, 106736453 [PIK3CA_B_D])
  RAF1 -> MAP2K1/MAP2K2 (phosphorylation)
  MAP2K1/MAP2K2 -> MAPK3/MAPK1 (phosphorylation)
  PIK3CA group -> Phosphatidylinositol-3,4,5-trisphosphate
  Phosphatidylinositol-3,4,5-trisphosphate -> PDPK1; AKT2/AKT3/AKT1
  PDPK1 -> RPS6KB2/RPS6KB1; PRKCA; PKN1/PKN2/PKN3; SGK1/SGK2/SGK3; AKT2/AKT3/AKT1 (phosphorylation)
  AKT2/AKT3/AKT1 -> NOS3; CREB1 group (CREB1, ATF2, ATF4, CREB3, CREB3L2, CREB3L3, CREB3L1, CREB3L4, CREB5, ATF6B, 102468245 [CREB3]); IKBKG/CHUK/IKBKB; MDM2 (phosphorylation)
  AKT2/AKT3/AKT1 -| RAF1; GSK3B; CDKN1A; CDKN1B; FOXO3; BAD; CASP9; the complex of TSC2 + TSC1; NR4A1 (phosphorylation)
  AKT2/AKT3/AKT1 is linked to BRCA1 (relation type not given)
  GSK3B -| GYS1/GYS2; MYC; CCND1 (phosphorylation)
  CDKN1B -| the complex of CDK2/CDK4/CDK6 + CCND1 group (CCND1, CCND2, CCND3, CCNE1, CCNE2)
  CDKN1A -| the complex of CDK2/CDK4/CDK6 + CCND1 group
  BAD -| BCL2L1; BCL2
  FOXO3 => CDKN1B; RBL2; PCK2/PCK1; G6PC2/G6PC1/G6PC3; FASLG; BCL2L11
  NR4A1 -| RXRA; BCL2
  IKBKG/CHUK/IKBKB -> NFKB1/RELA (indirect effect)
  NFKB1/RELA => BCL2L1; MYB
  CREB1 group => BCL2; MCL1
  MDM2 -| TP53
  IRS1 -> PIK3CA group
  TLR2/TLR4 -> RAC1
  RAC1 -> PIK3CA group
  PPP2CA group (PPP2CA, PPP2CB, PPP2R1B, PPP2R1A, PPP2R2C, PPP2R2D, PPP2R2B, PPP2R2A, PPP2R3B, PPP2R3C, PPP2R3A, PPP2R5B, PPP2R5A, PPP2R5D, PPP2R5C, PPP2R5E, 102487950 [PPP2C]) -| AKT2/AKT3/AKT1 (dephosphorylation)
  PRL group (PRL, OSM, IL2, IL6, IL4, IL7, IFNB1, EPO, CSF3, 102493219 [GH], 102493625 [GH], 102490996 [IL6], 106733357 [IL6], 106733358 [IL6], 106733575 [IL6], 106733746 [IL6], 106734037 [IL6], 106734038 [IL6], 106734039 [IL6], 102469574 [IFNA], 102472952 [IFNA], 102475056 [IFNA], 102475482 [IFNA], 102475884 [IFNA], 102498386 [IFNA], 106733346 [IFNA]) -> the complex of GHR group (GHR, PRLR, OSMR, IL2RA, IL2RB, IL2RG, IL3RA, IL6R, IL4R, IL7R, IFNAR1, IFNAR2, EPOR, CSF3R) + JAK1/JAK2/JAK3
  102473679 [IGH]/102498935 [IGH]/106733485 [IGH] --- SYK
  SYK -> CD19 (phosphorylation)
  the complex of CD19 + PIK3AP1 -> PIK3CA group
  JAK1/JAK2/JAK3 -> PIK3CA group
  THEM4 -| AKT2/AKT3/AKT1
  VWF group (VWF, THBS1, COMP, THBS4, Mucin-1, THBS2, LAMC1, LAMB1, LAMA2, LAMA1, FN1, COL1A1, COL1A2, COL2A1, COL4A3, COL4A1, COL4A2, COL4A5, COL4A6, COL4A4, COL6A2, COL6A1, COL6A6, COL6A5, COL6A3, COL9A3, COL9A1, COL9A2, LAMA5, LAMA3, LAMB2, LAMB3, LAMB4, LAMC2, LAMC3, CHAD, RELN, SPP1, VTN, TNN, TNXB, TNR, TNC, IBSP, 102474421 [COL6A], 102496902 [IBSP]) -> the complex of ITGA2B group (ITGA2B, ITGA1, ITGA2, ITGA3, ITGA4, ITGA5, ITGA6, ITGAV, ITGA7, ITGA8, ITGA10, ITGA11, 102492922 [ITGA9]) + ITGB1 group (ITGB1, ITGB3, ITGB4, ITGB5, ITGB6, ITGB7, ITGB8) + PTK2
  PTK2 -> PIK3CA group
  MAGI1/MAGI2 -> PTEN
  PTEN -| Phosphatidylinositol-3,4,5-trisphosphate (dephosphorylation)
  the complex of HSP90AA1/HSP90AB1/HSP90B1 + CDC37 -> AKT2/AKT3/AKT1
  CRTC2 -> AKT2/AKT3/AKT1 (phosphorylation)
  PHLPP1 -| AKT2/AKT3/AKT1 (dephosphorylation)
  TCL1A/TCL1B/MTCP1 -> AKT2/AKT3/AKT1
  YWHAB group (YWHAB, YWHAZ, YWHAQ, YWHAE, YWHAH, YWHAG) -| FOXO3; BAD
  the complex of GNB1 group (GNB1, GNB2, GNB3, GNB5, GNG2, GNG3, GNG4, GNG7, GNG8, GNG11, GNG12, GNG13, GNGT1, GNGT2, 102467951 [GNG5]) + F2R group (F2R, CHRM1, CHRM2, LPAR1, LPAR2, LPAR3, LPAR4, LPAR5, LPAR6) -> PIK3CG/PIK3R5/PIK3R6
  PIK3CG/PIK3R5/PIK3R6 -> Phosphatidylinositol-3,4,5-trisphosphate

Genes:
  IL2RB (102467660): interleukin 2 receptor subunit beta [K05069]
  ITGA5 (102467775): integrin subunit alpha 5 [K06484]
  102467951: guanine nucleotide-binding protein G(I)/G(S)/G(O) subunit gamma-5 [K04542]
  IKBKB (102467954): inhibitor of nuclear factor kappa B kinase subunit beta [K07209; EC 2.7.11.10]
  ERBB3 (102468023): erb-b2 receptor tyrosine kinase 3 [K05084; EC 2.7.10.1]
  102468245: cyclic AMP-responsive element-binding protein 3-like [K09048]
  CCNE1 (102468317): cyclin E1 [K06626]
  EFNA2 (102468360): ephrin A2 [K05462]
  NTF4 (102468545): neurotrophin 4 [K12457]
  HSP90AA1 (102468670): heat shock protein 90 alpha family class A member 1 [K04079]
  CREB3 (102469074): cAMP responsive element binding protein 3 [K09048]
  OSM (102469110): oncostatin M [K05418]
  INSR (102469167): insulin receptor [K04527; EC 2.7.10.1]
  LAMB4 (102469239): laminin subunit beta 4 [K06245]
  PIK3R2 (102469401): phosphoinositide-3-kinase regulatory subunit 2 [K02649]
  ITGB7 (102469446): integrin subunit beta 7 [K06590]
  102469574: interferon alpha [K05414]
  GYS1 (102469649): glycogen synthase 1 [K00693; EC 2.4.1.11]
  LAMB1 (102469659): laminin subunit beta 1 [K05636]
  IL4R (102469844): interleukin 4 receptor [K05071]
  ITGAV (102469850): integrin subunit alpha V [K06487]
  COL1A1 (102469999): collagen type I alpha 1 chain [K06236]
  FGF3 (102470048): fibroblast growth factor 3 [K04358]
  LAMC3 (102470123): laminin subunit gamma 3 [K06247]
  PPP2R2C (102470174): protein phosphatase 2 regulatory subunit Bgamma [K04354]
  RXRA (102470277): retinoid X receptor alpha [K08524]
  COL2A1 (102470303): collagen type II alpha 1 chain [K19719]
  PIK3R5 (102470324): phosphoinositide-3-kinase regulatory subunit 5 [K21290]
  FGF4 (102470471): fibroblast growth factor 4 [K04358]
  CHRM2 (102470522): cholinergic receptor muscarinic 2 [K04130]
  RPTOR (102470795): regulatory associated protein of MTOR complex 1 [K07204]
  FGF19 (102470889): fibroblast growth factor 19 [K22603]
  CASP9 (102470940): caspase 9 [K04399; EC 3.4.22.62]
  FGF20 (102470973): fibroblast growth factor 20 [K04358]
  CSF3R (102471059): colony stimulating factor 3 receptor [K05061]
  COL6A2 (102471230): collagen type VI alpha 2 chain [K06238]
  102471395: small subunit ribosomal protein S6e [K02991]
  YWHAH (102471654): tyrosine 3-monooxygenase/tryptophan 5-monooxygenase activation protein eta [K16198]
  ANGPT1 (102471695): angiopoietin 1 [K05465]
  JAK1 (102471806): Janus kinase 1 [K11217; EC 2.7.10.2]
  LAMA5 (102471895): laminin subunit alpha 5 [K06240]
  CREB3L2 (102471928): cAMP responsive element binding protein 3 like 2 [K09048]
  JAK3 (102471949): Janus kinase 3 [K11218; EC 2.7.10.2]
  GYS2 (102472146): glycogen synthase 2 [K00693; EC 2.4.1.11]
  AKT2 (102472172): AKT serine/threonine kinase 2 [K04456; EC 2.7.11.1]
  102472273: angiopoietin 2 [K05466]
  PIK3CG (102472442): phosphatidylinositol-4,5-bisphosphate 3-kinase catalytic subunit gamma [K21289; EC 2.7.1.153]
  MAGI1 (102472485): membrane associated guanylate kinase, WW and PDZ domain containing 1 [K05631]
  MCL1 (102472561): BCL2 family apoptosis regulator [K02539]
  PSPN (102472577): persephin [K25416]
  SYK (102472653): spleen associated tyrosine kinase [K05855; EC 2.7.10.2]
  FGF1 (102472932): fibroblast growth factor 1 [K18496]
  102472952: interferon alpha [K05414]
  PPP2R5B (102473395): protein phosphatase 2 regulatory subunit B'beta [K11584]
  ATF2 (102473406): activating transcription factor 2 [K04450]
  IGF1R (102473496): insulin like growth factor 1 receptor [K05087; EC 2.7.10.1]
  COL6A1 (102473520): collagen type VI alpha 1 chain [K06238]
  102473679: uncharacterized LOC102473679 [K06856]
  MDM2 (102473924): MDM2 proto-oncogene [K06643; EC 2.3.2.27]
  FGF21 (102474175): fibroblast growth factor 21 [K22429]
  CHAD (102474235): chondroadherin [K06248]
  AKT3 (102474297): AKT serine/threonine kinase 3 [K04456; EC 2.7.11.1]
  102474421: collagen type VI alpha [K06238]
  BCL2 (102474592): BCL2, apoptosis regulator [K02161]
  102475056: interferon alpha [K05414]
  FGFR4 (102475159): fibroblast growth factor receptor 4 [K05095; EC 2.7.10.1]
  GHR (102475227): growth hormone receptor [K05080]
  BDNF (102475289): brain derived neurotrophic factor [K04355]
  RPS6KB2 (102475423): ribosomal protein S6 kinase B2 [K04688; EC 2.7.11.1]
  102475482: interferon alpha [K05414]
  NRTN (102475541): neurturin [K25414]
  EREG (102475723): epiregulin [K09784]
  102475884: interferon alpha [K05414]
  IL2RG (102476004): interleukin 2 receptor subunit gamma [K05070]
  IL3RA (102476020): interleukin 3 receptor subunit alpha [K04737]
  ITGA2 (102476022): integrin subunit alpha 2 [K06481]
  GSK3B (102476038): glycogen synthase kinase 3 beta [K03083; EC 2.7.11.26]
  FGF7 (102476072): fibroblast growth factor 7 [K04358]
  AREG (102476130): amphiregulin [K09782]
  COMP (102476294): cartilage oligomeric matrix protein [K04659]
  MAP2K1 (102476496): mitogen-activated protein kinase kinase 1 [K04368; EC 2.7.12.2]
  GNG13 (102476704): G protein subunit gamma 13 [K04547]
  RBL2 (102476721): RB transcriptional corepressor like 2 [K16332]
  ITGA3 (102476747): integrin subunit alpha 3 [K06482]
  IKBKG (102476758): inhibitor of nuclear factor kappa B kinase subunit gamma [K07210]
  ITGA1 (102476855): integrin subunit alpha 1 [K06480]
  GNG7 (102476928): G protein subunit gamma 7 [K04543]
  SOS2 (102477222): SOS Ras/Rho guanine nucleotide exchange factor 2 [K03099]
  EFNA1 (102477308): ephrin A1 [K05462]
  PPP2R1B (102477439): protein phosphatase 2 scaffold subunit Abeta [K03456]
  EPO (102477477): erythropoietin [K05437]
  COL6A6 (102477630): collagen type VI alpha 6 chain [K06238]
  EFNA4 (102477745): ephrin A4 [K05462]
  IFNAR2 (102477904): interferon alpha and beta receptor subunit 2 [K05131]
  FGF17 (102477924): fibroblast growth factor 17 [K04358]
  COL6A5 (102478065): collagen type VI alpha 5 chain [K06238]
  ATF4 (102478154): activating transcription factor 4 [K04374]
  COL9A3 (102478162): collagen type IX alpha 3 chain [K08131]
  COL4A3 (102478229): collagen type IV alpha 3 chain [K06237]
  PPP2R3B (102478564): protein phosphatase 2 regulatory subunit B''beta [K11583]
  IL2 (102478615): interleukin 2 [K05429]
  FGF6 (102478652): fibroblast growth factor 6 [K04358]
  FGF23 (102479073): fibroblast growth factor 23 [K22428]
  RAC1 (102479102): ras-related C3 botulinum toxin substrate 1 (rho family, small GTP binding protein Rac1) [K04392]
  EPOR (102479112): erythropoietin receptor [K05079]
  PPP2CA (102479161): protein phosphatase 2 catalytic subunit alpha [K04382; EC 3.1.3.16]
  FOXO3 (102479628): forkhead box O3 [K09408]
  CCND2 (102479902): cyclin D2 [K10151]
  COL4A1 (102479923): collagen type IV alpha 1 chain [K06237]
  FLT1 (102480253): fms related tyrosine kinase 1 [K05096; EC 2.7.10.1]
  PGF (102480300): placental growth factor [K16859]
  COL4A2 (102480773): collagen type IV alpha 2 chain [K06237]
  PPP2R2D (102480799): protein phosphatase 2 regulatory subunit Bdelta [K04354]
  102480823: fibroblast growth factor 19 [K22603]
  TNN (102480847): tenascin N [K06252]
  IFNAR1 (102480854): interferon alpha and beta receptor subunit 1 [K05130]
  PPP2R1A (102480902): protein phosphatase 2 scaffold subunit Aalpha [K03456]
  PHLPP1 (102480906): PH domain and leucine rich repeat protein phosphatase 1 [K16340; EC 3.1.3.16]
  LAMC2 (102480923): laminin subunit gamma 2 [K06246]
  EIF4E1B (102481048): eukaryotic translation initiation factor 4E family member 1B [K03259]
  CRTC2 (102481058): CREB regulated transcription coactivator 2 [K16333]
  SGK3 (102481125): serine/threonine-protein kinase Sgk3 [K13304; EC 2.7.11.1]
  INS (102481191): insulin [K04526]
  LAMA2 (102481486): laminin subunit alpha 2 [K05637]
  IGF2 (102481608): insulin like growth factor 2 [K13769]
  COL9A1 (102481685): collagen type IX alpha 1 chain [K08131]
  PIK3AP1 (102481738): phosphoinositide-3-kinase adaptor protein 1 [K12230]
  ERBB4 (102482008): erb-b2 receptor tyrosine kinase 4 [K05085; EC 2.7.10.1]
  ANGPT4 (102482199): angiopoietin 4 [K05467]
  GNB1 (102482352): G protein subunit beta 1 [K04536]
  TLR2 (102482498): toll like receptor 2 [K10159]
  PDGFB (102482500): platelet derived growth factor subunit B [K17386]
  THEM4 (102482524): thioesterase superfamily member 4 [K16339; EC 3.1.2.2]
  G6PC2 (102482686): glucose-6-phosphatase catalytic subunit 2 [K01084; EC 3.1.3.9]
  FLT4 (102482918): fms related tyrosine kinase 4 [K05097; EC 2.7.10.1]
  PPP2R5A (102482921): protein phosphatase 2 regulatory subunit B'alpha [K11584]
  ITGA11 (102482967): integrin subunit alpha 11 [K06587]
  MAPK3 (102483057): mitogen-activated protein kinase 3 [K04371; EC 2.7.11.24]
  PIK3CA (102483329): phosphatidylinositol 4,5-bisphosphate 3-kinase catalytic subunit alpha isoform [K00922; EC 2.7.1.153]
  PTK2 (102483369): protein tyrosine kinase 2 [K05725; EC 2.7.10.2]
  YWHAB (102483469): tyrosine 3-monooxygenase/tryptophan 5-monooxygenase activation protein beta [K16197]
  TSC1 (102483474): tuberous sclerosis 1 [K07206]
  VWF (102483687): von Willebrand factor [K03900]
  HGF (102483689): hepatocyte growth factor [K05460]
  MAP2K2 (102483700): mitogen-activated protein kinase kinase 2 [K04369; EC 2.7.12.2]
  IL4 (102483778): interleukin 4 [K05430]
  ATF6B (102484080): activating transcription factor 6 beta [K09049]
  FGFR1 (102484087): fibroblast growth factor receptor 1 [K04362; EC 2.7.10.1]
  CREB3L3 (102484102): cAMP responsive element binding protein 3 like 3 [K09048]
  GNB2 (102484212): G protein subunit beta 2 [K04537]
  TSC2 (102484276): tuberous sclerosis 2 [K07207]
  NTF3 (102484355): neurotrophin 3 [K04356]
  FGFR2 (102484403): fibroblast growth factor receptor 2 [K05093; EC 2.7.10.1]
  PIK3R3 (102484444): phosphoinositide-3-kinase regulatory subunit 3 [K02649]
  PIK3R1 (102484500): phosphoinositide-3-kinase regulatory subunit 1 [K02649]
  LAMB2 (102484646): laminin subunit beta 2 [K06243]
  ITGA8 (102484826): integrin subunit alpha 8 [K06584]
  PDGFD (102485007): platelet derived growth factor D [K05450]
  PIK3R6 (102485065): phosphoinositide-3-kinase regulatory subunit 6 [K21290]
  NTRK1 (102485200): neurotrophic receptor tyrosine kinase 1 [K03176; EC 2.7.10.1]
  MTOR (102485262): mechanistic target of rapamycin [K07203; EC 2.7.11.1]
  EGFR (102485304): epidermal growth factor receptor [K04361; EC 2.7.10.1]
  THBS4 (102485527): thrombospondin 4 [K04659]
  PPP2R2B (102485560): protein phosphatase 2 regulatory subunit Bbeta [K04354]
  ITGB6 (102485830): integrin subunit beta 6 [K06589]
  MET (102485847): MET proto-oncogene, receptor tyrosine kinase [K05099; EC 2.7.10.1]
  F2R (102485895): coagulation factor II thrombin receptor [K03914]
  VEGFD (102486007): vascular endothelial growth factor D [K05449]
  COL4A5 (102486100): collagen type IV alpha 5 chain [K06237]
  ITGB3 (102486101): integrin subunit beta 3 [K06493]
  ARTN (102486201): artemin [K25415]
  EIF4E2 (102486216): eukaryotic translation initiation factor 4E family member 2 [K03259]
  CHRM1 (102486224): cholinergic receptor muscarinic 1 [K04129]
  EIF4E (102486324): eukaryotic translation initiation factor 4E [K03259]
  PKN2 (102486479): protein kinase N2 [K23691; EC 2.7.11.13]
  BCL2L1 (102486626): BCL2 like 1 [K04570]
  SPP1 (102486669): secreted phosphoprotein 1 [K06250]
  CREB5 (102487006): cAMP responsive element binding protein 5 [K09047]
  VTN (102487110): vitronectin [K06251]
  ERBB2 (102487164): erb-b2 receptor tyrosine kinase 2 [K05083; EC 2.7.10.1]
  PPP2R3C (102487275): protein phosphatase 2 regulatory subunit B''gamma [K11583]
  EPHA2 (102487364): EPH receptor A2 [K05103; EC 2.7.10.1]
  NFKB1 (102487413): nuclear factor kappa B subunit 1 [K02580]
  PDGFC (102487522): platelet derived growth factor C [K05450]
  PPP2R5D (102487526): protein phosphatase 2 regulatory subunit B'delta [K11584]
  GNB5 (102487568): G protein subunit beta 5 [K04539]
  OSMR (102487722): oncostatin M receptor [K05057]
  102487950: serine/threonine-protein phosphatase 2A catalytic subunit alpha isoform-like [K04382; EC 3.1.3.16]
  IL7 (102487954): interleukin 7 [K05431]
  IBSP (102488180): integrin binding sialoprotein [K06253]
  YWHAZ (102488182): tyrosine 3-monooxygenase/tryptophan 5-monooxygenase activation protein zeta [K16197]
  PDGFRA (102488187): platelet derived growth factor receptor alpha [K04363; EC 2.7.10.1]
  ITGB4 (102488207): integrin subunit beta 4 [K06525]
  CDK6 (102488432): cyclin dependent kinase 6 [K02091; EC 2.7.11.22]
  PPP2R2A (102488546): protein phosphatase 2 regulatory subunit Balpha [K04354]
  LAMA1 (102488646): laminin subunit alpha 1 [K05637]
  YWHAE (102488678): tyrosine 3-monooxygenase/tryptophan 5-monooxygenase activation protein epsilon [K06630]
  PCK2 (102488757): phosphoenolpyruvate carboxykinase 2, mitochondrial [K01596; EC 4.1.1.32]
  COL4A6 (102489000): collagen type IV alpha 6 chain [K06237]
  TCL1A (102489064): T-cell leukemia/lymphoma 1A [K10167]
  PTEN (102489114): phosphatase and tensin homolog [K01110; EC 3.1.3.16, 3.1.3.48, 3.1.3.67]
  Mucin-1 (102489246): thrombospondin-3 [K04659]
  ITGB1 (102489284): integrin subunit beta 1 [K05719]
  FGF9 (102489294): fibroblast growth factor 9 [K04358]
  KIT (102489301): KIT proto-oncogene receptor tyrosine kinase [K05091; EC 2.7.10.1]
  ITGB5 (102489381): integrin subunit beta 5 [K06588]
  RPS6 (102489392): ribosomal protein S6 [K02991]
  TCL1B (102489476): T-cell leukemia/lymphoma 1B [K16836]
  KDR (102489981): kinase insert domain receptor [K05098; EC 2.7.10.1]
  MAGI2 (102490087): membrane associated guanylate kinase, WW and PDZ domain containing 2 [K05629]
  CDKN1A (102490159): cyclin dependent kinase inhibitor 1A [K06625]
  FN1 (102490245): fibronectin 1 [K05717]
  IGF1 (102490248): insulin like growth factor 1 [K05459]
  EGF (102490423): epidermal growth factor [K04357]
  RELA (102490451): RELA proto-oncogene, NF-kB subunit [K04735]
  PPP2R5C (102490545): protein phosphatase 2 regulatory subunit B'gamma [K11584]
  CCND1 (102490651): cyclin D1 [K04503]
  LAMC1 (102490693): laminin subunit gamma 1 [K05635]
  GNG2 (102490695): G protein subunit gamma 2 [K07826]
  NR4A1 (102490723): nuclear receptor subfamily 4 group A member 1 [K04465]
  GDNF (102490934): glial cell derived neurotrophic factor [K05452]
  102490996: interleukin 6 [K05405]
  PRKAA2 (102491119): protein kinase AMP-activated catalytic subunit alpha 2 [K07198; EC 2.7.11.31]
  CREB3L1 (102491362): cAMP responsive element binding protein 3 like 1 [K09048]
  ITGA7 (102491576): integrin subunit alpha 7 [K06583]
  CSF1R (102491581): colony stimulating factor 1 receptor [K05090; EC 2.7.10.1]
  LPAR5 (102491630): lysophosphatidic acid receptor 5 [K08390]
  MLST8 (102491681): MTOR associated protein, LST8 homolog [K08266]
  TNXB (102491753): tenascin XB [K06252]
  GNGT1 (102491914): G protein subunit gamma transducin 1 [K04548]
  CCNE2 (102492088): cyclin E2 [K06626]
  G6PC1 (102492187): glucose-6-phosphatase catalytic subunit [K01084; EC 3.1.3.9]
  GNG11 (102492339): G protein subunit gamma 11 [K04546]
  PDGFRB (102492413): platelet derived growth factor receptor beta [K05089; EC 2.7.10.1]
  ITGA4 (102492567): integrin subunit alpha 4 [K06483]
  AKT1 (102492771): AKT serine/threonine kinase 1 [K04456; EC 2.7.11.1]
  102492922: integrin alpha 9 [K06585]
  CSF1 (102492960): colony stimulating factor 1 [K05453]
  FGF5 (102492980): fibroblast growth factor 5 [K04358]
  IL6R (102492996): interleukin 6 receptor [K05055]
  DDIT4 (102493011): DNA damage inducible transcript 4 [K08270]
  GRB2 (102493080): growth factor receptor bound protein 2 [K04364]
  RPS6KB1 (102493152): ribosomal protein S6 kinase B1 [K04688; EC 2.7.11.1]
  CSF3 (102493161): colony stimulating factor 3 [K05423]
  102493219: growth hormone [K05438]
  HRAS (102493230): HRas proto-oncogene, GTPase [K02833]
  CDK4 (102493291): cyclin dependent kinase 4 [K02089; EC 2.7.11.22]
  CDC37 (102493338): cell division cycle 37 [K09554]
  102493625: growth hormone [K05438]
  GNG4 (102493758): G protein subunit gamma 4 [K04541]
  IFNB1 (102493858): interferon beta 1 [K05415]
  GNG8 (102493874): G protein subunit gamma 8 [K04544]
  ITGA2B (102493954): integrin subunit alpha 2b [K06476]
  FLT3LG (102494016): fms related tyrosine kinase 3 ligand [K05454]
  COL6A3 (102494068): collagen type VI alpha 3 chain [K06238]
  COL4A4 (102494131): collagen type IV alpha 4 chain [K06237]
  LPAR6 (102494278): lysophosphatidic acid receptor 6 [K04273]
  MYB (102494441): MYB proto-oncogene, transcription factor [K09420]
  FGF22 (102494532): fibroblast growth factor 22 [K04358]
  SOS1 (102494629): SOS Ras/Rac guanine nucleotide exchange factor 1 [K03099]
  EIF4EBP1 (102494657): eukaryotic translation initiation factor 4E binding protein 1 [K07205]
  CREB3L4 (102494703): cAMP responsive element binding protein 3 like 4 [K09048]
  VEGFB (102494761): vascular endothelial growth factor B [K16858]
  GNG3 (102494820): G protein subunit gamma 3 [K04540]
  BRCA1 (102494934): BRCA1, DNA repair associated [K10605; EC 2.3.2.27]
  ITGB8 (102495199): integrin subunit beta 8 [K06591]
  HSP90B1 (102495645): heat shock protein 90 beta family member 1 [K09487]
  GNGT2 (102495706): G protein subunit gamma transducin 2 [K04549]
  TNR (102495875): tenascin R [K06252]
  PRKCA (102495954): protein kinase C alpha [K02677; EC 2.7.11.13]
  LPAR3 (102495978): lysophosphatidic acid receptor 3 [K04294]
  NOS3 (102495986): nitric oxide synthase 3 [K13242; EC 1.14.13.39]
  COL1A2 (102496034): collagen type I alpha 2 chain [K06236]
  TNC (102496046): tenascin C [K06252]
  IL6 (102496137): interleukin-6 [K05405]
  MAPK1 (102496453): mitogen-activated protein kinase 1 [K04371; EC 2.7.11.24]
  LAMA3 (102496463): laminin subunit alpha 3 [K06240]
  NRAS (102496534): neuroblastoma RAS viral oncogene homolog [K07828]
  FGF8 (102496545): fibroblast growth factor 8 [K04358]
  PCK1 (102496619): phosphoenolpyruvate carboxykinase 1 [K01596; EC 4.1.1.32]
  IRS1 (102496620): insulin receptor substrate 1 [K16172]
  SGK2 (102496805): SGK2, serine/threonine kinase 2 [K13303; EC 2.7.11.1]
  102496902: integrin binding sialoprotein [K06253]
  FGF18 (102496950): fibroblast growth factor 18 [K04358]
  RET (102497228): ret proto-oncogene [K05126; EC 2.7.10.1]
  YWHAQ (102497318): tyrosine 3-monooxygenase/tryptophan 5-monooxygenase activation protein theta [K16197]
  RAF1 (102497488): Raf-1 proto-oncogene, serine/threonine kinase [K04366; EC 2.7.11.1]
  NTRK2 (102497563): BDNF/NT-3 growth factors receptor [K04360; EC 2.7.10.1]
  THBS1 (102497602): thrombospondin 1 [K16857]
  PDPK1 (102497633): 3-phosphoinositide dependent protein kinase 1 [K06276; EC 2.7.11.1]
  COL9A2 (102497659): collagen type IX alpha 2 chain [K08131]
  TGFA (102497817): transforming growth factor alpha [K08774]
  TEK (102498017): TEK receptor tyrosine kinase [K05121; EC 2.7.10.1]
  PKN1 (102498026): protein kinase N1 [K06071; EC 2.7.11.13]
  BAD (102498069): BCL2 associated agonist of cell death [K02158]
  MTCP1 (102498256): mature T-cell proliferation 1 [K16837]
  102498386: interferon alpha [K05414]
  VEGFC (102498502): vascular endothelial growth factor C [K05449]
  NGFR (102498614): nerve growth factor receptor [K02583]
  FGF2 (102498637): fibroblast growth factor 2 [K18497]
  102498935: uncharacterized LOC102498935 [K06856]
  PDGFA (102499235): platelet derived growth factor subunit A [K04359]
  VEGFA (102499303): vascular endothelial growth factor A [K05448]
  YWHAG (102499491): tyrosine 3-monooxygenase/tryptophan 5-monooxygenase activation protein gamma [K16198]
  CCND3 (102499577): cyclin D3 [K10152]
  IL7R (102499643): interleukin 7 receptor [K05072]
  ITGA10 (102499937): integrin subunit alpha 10 [K06586]
  SGK1 (102499967): serum/glucocorticoid regulated kinase 1 [K13302; EC 2.7.11.1]
  CDK2 (102500015): cyclin dependent kinase 2 [K02206; EC 2.7.11.22]
  ANGPT2 (102500020): angiopoietin 2 [K05466]
  FGF10 (102500031): fibroblast growth factor 10 [K04358]
  FGFR3 (102500041): fibroblast growth factor receptor 3 [K05094; EC 2.7.10.1]
  KRAS (102500069): KRAS proto-oncogene, GTPase [K07827]
  ITGA6 (102500081): integrin subunit alpha 6 [K06485]
  CREB1 (102500092): cAMP responsive element binding protein 1 [K05870]
  PPP2CB (102500173): protein phosphatase 2 catalytic subunit beta [K04382; EC 3.1.3.16]
  PRL (102500251): prolactin [K05439]
  EIF4B (102500353): eukaryotic translation initiation factor 4B [K03258]
  PKN3 (102500460): protein kinase N3 [K23692; EC 2.7.11.13]
  BCL2L11 (102500485): BCL2 like 11 [K16341]
  PIK3CD (102500530): phosphatidylinositol-4,5-bisphosphate 3-kinase catalytic subunit delta [K00922; EC 2.7.1.153]
  CD19 (102500681): CD19 molecule [K06465]
  PRLR (102500746): prolactin receptor [K05081]
  FGF16 (102500824): fibroblast growth factor 16 [K04358]
  LPAR4 (102500888): lysophosphatidic acid receptor 4 [K04275]
  LAMB3 (102500921): laminin subunit beta 3 [K06244]
  RELN (102501166): reelin [K06249; EC 3.4.21.-]
  CDKN1B (102501235): cyclin dependent kinase inhibitor 1B [K06624]
  CHUK (102501308): conserved helix-loop-helix ubiquitous kinase [K04467; EC 2.7.11.10]
  HSP90AB1 (102501383): heat shock protein 90 alpha family class B member 1 [K04079]
  KITLG (102501429): KIT ligand [K05461]
  TLR4 (102501464): toll like receptor 4 [K10160]
  GNG12 (102501535): G protein subunit gamma 12 [K04347]
  NGF (102501945): nerve growth factor [K02582]
  MYC (102501999): v-myc avian myelocytomatosis viral oncogene homolog [K04377]
  JAK2 (102502106): Janus kinase 2 [K04447; EC 2.7.10.2]
  PPP2R3A (102502139): protein phosphatase 2 regulatory subunit B''alpha [K11583]
  PIK3CB (102502163): phosphatidylinositol-4,5-bisphosphate 3-kinase catalytic subunit beta [K00922; EC 2.7.1.153]
  G6PC3 (102502251): glucose-6-phosphatase catalytic subunit 3 [K01084; EC 3.1.3.9]
  LPAR2 (102502351): lysophosphatidic acid receptor 2 [K04291]
  STK11 (102502422): serine/threonine kinase 11 [K07298; EC 2.7.11.1]
  RHEB (102502516): Ras homolog enriched in brain [K07208]
  THBS2 (102502758): thrombospondin 2 [K04659]
  EFNA5 (102502764): ephrin A5 [K05462]
  FASLG (102502878): Fas ligand [K04389]
  PPP2R5E (102503025): protein phosphatase 2 regulatory subunit B'epsilon [K11584]
  LPAR1 (102503029): lysophosphatidic acid receptor 1 [K04289]
  IL2RA (102503225): interleukin 2 receptor subunit alpha [K05068]
  TP53 (102503238): tumor protein p53 [K04451]
  GNB3 (102503265): G protein subunit beta 3 [K07825]
  106733346: interferon alpha [K05414]
  106733357: interleukin 6 [K05405]
  106733358: interleukin 6 [K05405]
  106733485: uncharacterized LOC106733485 [K06856]
  FLT3 (106733545): fms related tyrosine kinase 3 [K05092; EC 2.7.10.1]
  106733575: interleukin 6 [K05405]
  106733746: interleukin 6 [K05405]
  106734037: interleukin 6 [K05405]
  106734038: interleukin 6 [K05405]
  106734039: interleukin 6 [K05405]
  106735195: small subunit ribosomal protein S6e [K02991]
  PRKAA1 (106735707): protein kinase AMP-activated catalytic subunit alpha 1 [K07198; EC 2.7.11.31]
  106735751: small subunit ribosomal protein S6e [K02991]
  106736453: phosphatidylinositol 4,5-bisphosphate 3-kinase catalytic subunit alpha isoform-like [K00922; EC 2.7.1.153]

Compounds on the reference map, across all species:
AMP; Nitric oxide; 1-Phosphatidyl-D-myo-inositol 4,5-bisphosphate; Phosphatidylinositol-3,4,5-trisphosphate

Related pathways:
  Glycolysis / Gluconeogenesis; MAPK signaling pathway; ErbB signaling pathway; Chemokine signaling pathway; NF-kappa B signaling pathway; FoxO signaling pathway; Cell cycle; p53 signaling pathway; mTOR signaling pathway; Apoptosis; VEGF signaling pathway; Focal adhesion; Toll-like receptor signaling pathway; JAK-STAT signaling pathway; B cell receptor signaling pathway; Insulin signaling pathway
